AGORA2 Bifidobacterium animalis subsp animalis ATCC 27672: Bile acid metabolism
Organism: Bifidobacterium animalis subsp animalis ATCC 27672
7 reactions.

reaction | equation | compartment | EC | gene rule | PMID
GCDCHOLBHSe: Glycochenodeoxycholate hydrolysis by bile salt hydrolase (EC 3.5.1.24) | glycochenodeoxycholate + H2O → chenodeoxycholate + Glycine + H+ | extracellular space | - | - | -
GCHOLBHSe: Glycocholate hydrolysis by bile salt hydrolase (EC 3.5.1.24) | glycocholate + H2O → Cholate + Glycine + H+ | extracellular space | - | - | -
GDCABSHe: Glycodeoxycholate hydrolysis by bile salt hydrolase (EC 3.5.1.24) | Glycodeoxycholic Acid + H2O → deoxycholic acid + Glycine + H+ | extracellular space | - | - | -
TCDCHOLBHSe: Taurochenodeoxycholate hydrolysis by bile salt hydrolase (EC 3.5.1.24, EC 3.5.1.74) | H2O + taurochenodeoxycholate → chenodeoxycholate + H+ + Taurine | extracellular space | - | - | -
TCHOLBHSe: Taurocholate hydrolysis by bile salt hydrolase (EC 3.5.1.24) | H2O + taurocholate → Cholate + H+ + Taurine | extracellular space | - | - | -
TDCABSHe: Taurodeoxycholate hydrolysis by bile salt hydrolase (EC 3.5.1.24) | H2O + Taurodeoxycholic acid → deoxycholic acid + Taurine | extracellular space | - | - | -
TLCABSHe: Taurolithocholate hydrolysis by bile salt hydrolase (EC 3.5.1.24) | taurolithocholate + H2O → lithocholate + Taurine | extracellular space | - | - | -